# Alzheimer disease - Macaca thibetana thibetana (Pere David's macaque) (part 1 of 2)
KEGG pathway mthb05010
Organism: Macaca thibetana thibetana (Pere David's macaque) (Eukaryotes > Animals > Mammals > Primates)
The steps and any description are KEGG's general ones. This genome's genes are matched to them by orthology.
Class: Human Diseases > Neurodegenerative disease

Alzheimer disease (AD) is a chronic disorder that slowly destroys neurons and causes serious cognitive disability. AD is associated with senile plaques and neurofibrillary tangles (NFTs). Amyloid-beta (Abeta), a major component of senile plaques, has various pathological effects on cell and organelle function. To date genetic studies have revealed four genes that may be linked to autosomal dominant or familial early onset AD (FAD). These four genes include: amyloid precursor protein (APP), presenilin 1 (PS1), presenilin 2 (PS2) and apolipoprotein E (ApoE). All mutations associated with APP and PS proteins can lead to an increase in the production of Abeta peptides, specfically the more amyloidogenic form, Abeta42. It was proposed that Abeta form Ca2+ permeable pores and bind to and modulate multiple synaptic proteins, including NMDAR, mGluR5 and VGCC, leading to the overfilling of neurons with calcium ions. Consequently, cellular Ca2+ disruptions will lead to neuronal apoptosis, autophagy deficits, mitochondrial abnormality, defective neurotransmission, impaired synaptic plasticity and neurodegeneration in AD. FAD-linked PS1 mutation downregulates the unfolded protein response and leads to vulnerability to ER stress.

Interactions and regulation (reference wiring, genes placed by orthology):
Key: -> activation, -| inhibition, => induced expression, =| repressed expression, --- binding, -+- dissociation, ..> indirect effect, -/- lost interaction, ... state change.
APP --- NAE1; APBB1
APP -| GAPDH/126932591 [GAPDH]
MAPT/126953300 [MAPT] -| NDUFV1 group (NDUFV1, NDUFV2, NDUFV3, NDUFA1, NDUFA2, NDUFA3, COXFA4L2, COXFA4, NDUFA5, NDUFA6, NDUFA7, NDUFA8, NDUFA9, NDUFA10, NDUFAB1, NDUFA11, NDUFA12, NDUFA13, NDUFB1, NDUFB2, NDUFB3, NDUFB4, NDUFB5, NDUFB6, NDUFB7, NDUFB8, NDUFB9, NDUFB10, NDUFB11, NDUFS1, NDUFS3, NDUFS4, NDUFS5, NDUFS6, NDUFS7, NDUFS8, NDUFC1, NDUFC2, 126947324 [ND5], 126930135 [NDUFV2], 126932207 [NDUFA1], 126941467 [NDUFA1], 126950258 [NDUFA2], 126942379 [NDUFA3], 126942872 [NDUFA3], 126944267 [NDUFA3], 126956821 [NDUFA3], 126962403 [NDUFA4], 126956036 [NDUFA4], 126963966 [NDUFA4], 126945886 [NDUFA4], 126958389 [NDUFA4], 126960684 [NDUFA4], 126949375 [NDUFA5], 126938104 [NDUFA5], 126960621 [NDUFA5], 126953759 [NDUFA5], 126937587 [NDUFAB1], 126951198 [NDUFAB1], 126932729 [NDUFA11], 126948765 [NDUFB1], 126934097 [NDUFB3], 126958757 [NDUFB3], 126934260 [NDUFB3], 126939064 [NDUFB4], 126935141 [NDUFB4], 126944751 [NDUFB8], 126939420 [NDUFB8], 126950876 [NDUFB8], 126934694 [NDUFB8], 126930302 [NDUFB11], 126935729 [NDUFS2], 126935957 [NDUFS2], 126945830 [NDUFS3], 126938277 [NDUFS5], 126963401 [NDUFS5], 126961122 [NDUFS5])
Manganese(2+) -| SDHA group (SDHA, SDHB, SDHC, SDHD, 126956207 [SDHA], 126961462 [SDHC], 126962850 [SDHC], 126956192 [SDHC], 126950253 [SDHC], 126961220 [SDHC])
RTN3/RTN4 -| BACE1/BACE2
Hg -| MME
the complex of APOE + LPL -> LRP1
Amyloid beta protein 40/Amyloid beta protein 42 -> PPID/126946601 [PPID]
Amyloid beta protein 40/Amyloid beta protein 42 -| COX7A2L group (COX7A2L, 126944333 [COX4], 126964308 [COX4], 126934981 [COX4], 126959142 [COX5A], 126960028 [COX5A], 126936073 [COX5B], 126956094 [COX5B], 126934339 [COX5B], 126944266 [COX6A], 126946802 [COX6A], 126943264 [COX6B], 126939820 [COX6B], 126941943 [COX6B], 126954498 [COX6C], 126961151 [COX6C], 126946168 [COX7A], 126946829 [COX7A], 126951565 [COX7A], 126952142 [COX7A], 126942121 [COX7A], 126955253 [COX7B], 126946324 [COX7B], 126942189 [COX7B], 126930116 [COX7C], 126943807 [COX7C], 126956722 [COX7C], 126938620 [COX7C], 126957169 [COX7C], 126957397 [COX7C], 126958011 [COX7C], 126933618 [COX7C], 126946671 [COX7C], 126958869 [COX7C], 126952688 [COX7C], 126960733 [COX7C], 126959711 [COX8], 126935615 [COX8]); HSD17B10
PPID/126946601 [PPID] -> VDAC1 group (VDAC1, VDAC2, VDAC3, SLC25A31, SLC25A4, SLC25A5, PPIF, 126946856 [SLC25A4S], 126947143 [SLC25A4S])
126949081 [CYC] group (126949081 [CYC], 126961774 [CYC], 126936610 [CYC], 126937973 [CYC], 126944405 [CYC], 126932751 [CYC], 126951393 [CYC], 126947125 [CYC], 126941401 [CYC], 126952962 [CYC], 126942126 [CYC]) -> CASP9
CASP9 -> CASP3
APAF1 -> CASP9
Amyloid beta protein 40/Amyloid beta protein 42 -> FAS/TNFRSF1A; CHRM1 group (CHRM1, CHRM3, CHRM5, GRM5); AGER; GRIN1 group (GRIN1, GRIN2A, GRIN2B, GRIN2C, GRIN2D); CACNA1C group (CACNA1C, CACNA1D, CACNA1F, CACNA1S); CHRNA7
Amyloid beta protein 40/Amyloid beta protein 42 -> DKK2/DKK1/DKK4 (indirect effect)
CHRM1 group -> GNAQ
GNAQ -> PLCB1 group (PLCB1, PLCB2, PLCB4, PLCB3)
PLCB1 group -> D-myo-Inositol 1,4,5-trisphosphate
D-myo-Inositol 1,4,5-trisphosphate -> ITPR1/ITPR2/ITPR3
FAS/TNFRSF1A -> FADD
FADD -> CASP8
CASP8 -> BID; CASP3
DKK2/DKK1/DKK4 -| WNT1 group (WNT1, WNT2B, WNT2, WNT3A, WNT3, WNT4, WNT5B, WNT5A, WNT6, WNT7A, WNT7B, WNT8B, WNT8A, WNT9B, WNT9A, WNT10B, WNT10A, WNT11, WNT16)
WNT1 group -> the complex of LRP6/LRP5 + FZD7 group (FZD7, FZD1, FZD2, FZD3, FZD4, FZD8, FZD5, FZD6, FZD10, FZD9)
the complex of LRP6/LRP5 + FZD7 group -> DVL2/DVL1/DVL3
DVL2/DVL1/DVL3 -| GSK3B
GSK3B -> MAPT/126953300 [MAPT] (phosphorylation)
GSK3B -| CTNNB1 (phosphorylation)
MAPT/126953300 [MAPT] -| TUBAL3 group (TUBAL3, TUBA4A, TUBA3E, TUBA8, 126930834 [TUBA], 126930835 [TUBA], 126930836 [TUBA], 126929646 [TUBA]); TUBB4A group (TUBB4A, TUBB4B, TUBB6, TUBB, TUBB1, 126961754 [TUBB], 126956508 [TUBB], 126947941 [TUBB], 126952529 [TUBB], 126944112 [TUBB])
AGER -> NOX1/CYBB/NOX4; HRAS/KRAS/NRAS
HRAS/KRAS/NRAS -> ARAF/BRAF/RAF1
ARAF/BRAF/RAF1 -> MAP2K1/MAP2K2 (phosphorylation)
MAP2K1/MAP2K2 -> MAPK3/MAPK1 (phosphorylation)
NOX1/CYBB/NOX4 -> Superoxide
Superoxide -> RELA/NFKB1
RELA/NFKB1 => NOS2; PTGS2; TNF; IL6; IL1A/IL1B; CSF1
Calcium cation -> PPP3CA group (PPP3CA, PPP3CB, PPP3CC, PPP3R2, PPP3R1); NOS1; CAPN1/CAPN2; CALML5 group (CALML5, CALML3, CALM3, CALML4, CALM2, CALML6, CALM1, 126961592 [CALM], 126951481 [CALM])
Calcium cation -> MAPK3/MAPK1 (indirect effect)
MAPK3/MAPK1 -> CASP3
CALML5 group -> PPP3CA group
PPP3CA group -> BAD (dephosphorylation)
PPP3CA group -> GSK3B
GSK3B -> ARAF/BRAF/RAF1; MAP2K1/MAP2K2 (phosphorylation)
NOS1 -> Nitric oxide
CAPN1/CAPN2 -> CDK5R1
PSEN1/PSEN2 -> RYR3; ITPR1/ITPR2/ITPR3
PSEN1/PSEN2 -| EIF2AK3; ERN1
EIF2AK3 -> EIF2S1
EIF2S1 -> ATF4
ATF4 => DDIT3
ERN1 -> XBP1
ERN1 --- TRAF2
TRAF2 -> MAP3K5
MAP3K5 -> MAP2K7 (phosphorylation)
MAP2K7 -> MAPK10/MAPK8/MAPK9 (phosphorylation)
Amyloid beta protein 40/Amyloid beta protein 42 -| the complex of PSMA6 group (PSMA6, PSMA2, PSMA4, PSMA8, PSMA7, PSMA5, PSMA1, PSMA3, PSMB6, PSMB7, PSMB3, PSMB2, PSMB5, PSMB1, PSMB4, 126950077 [PSMA3], 126959288 [PSMB3]) + PSMC2 group (PSMC2, PSMC1, PSMC4, PSMC6, PSMC3, PSMC5, PSMD2, PSMD1, PSMD3, PSMD9, PSMD12, PSMD11, PSMD6, PSMD7, PSMD13, PSMD4, PSMD14, PSMD8, ADRM1, SEM1, 126949685 [PSMC1])
126935004 [CASP12] -> CASP3
Zinc cation -> GSK3B
Amyloid beta protein 40/Amyloid beta protein 42 -> MAP3K5
Fe2+ -> CDK5
CDK5 -> GSK3B
CDK5 -> MAPT/126953300 [MAPT] (phosphorylation)
CDK5R1 -> MAPT/126953300 [MAPT] (phosphorylation)
CASP3 -> MAPT/126953300 [MAPT]
CASP7 -> MAPT/126953300 [MAPT]
PSEN1 -> GSK3B
GSK3B -| KIF5A group (KIF5A, KIF5B, KIF5C, KLC3, KLC4, KLC1, KLC2) (phosphorylation)
[Protein]-N(epsilon)-(carboxymethyl)lysine/[Protein]-N(epsilon)-(carboxyethyl)lysine/[Protein]-pyrraline -> AGER
AMBRA1 -> BECN2/BECN1 (phosphorylation)
TNF -> TNFRSF1A
INS -> INSR
INSR -> IRS1/IRS2/IRS4 (phosphorylation)
IRS1/IRS2/IRS4 -> PIK3CA group (PIK3CA, PIK3CD, PIK3CB, PIK3R3, PIK3R1, PIK3R2)
PIK3CA group -> Phosphatidylinositol-3,4,5-trisphosphate
Phosphatidylinositol-3,4,5-trisphosphate -> AKT3/AKT1/AKT2
EIF2AK2 -| IRS1/IRS2/IRS4 (phosphorylation)
MAPK10/MAPK8/MAPK9 -| IRS1/IRS2/IRS4 (phosphorylation)
CHUK/IKBKB/IKBKG -| IRS1/IRS2/IRS4 (phosphorylation)
MTOR -| the complex of ULK1/ULK2 + ATG13 + RB1CC1 + ATG101 (phosphorylation)
the complex of BECN2/BECN1 + PIK3R4 + PIK3C3 + ATG14 + NRBF2 -> 1-Phosphatidyl-1D-myo-inositol 3-phosphate
1-Phosphatidyl-1D-myo-inositol 3-phosphate -> WIPI1/WIPI2
ATG2B/ATG2A --- WIPI1/WIPI2

Genes:
ADAM10 (126958467): disintegrin and metalloproteinase domain-containing protein 10 [K06704; EC 3.4.24.81]
ADAM17 (126933776): disintegrin and metalloproteinase domain-containing protein 17 isoform X1 [K06059; EC 3.4.24.86]
APP (126950748): amyloid-beta precursor protein isoform X1 [K04520]
NAE1 (126945007): NEDD8-activating enzyme E1 regulatory subunit isoform X1 [K04532]
APBB1 (126935040): amyloid beta precursor protein binding family B member 1 isoform X1 [K04529]
GAPDH (126930446): glyceraldehyde-3-phosphate dehydrogenase isoform X1 [K00134; EC 1.2.1.12]
126932591: glyceraldehyde-3-phosphate dehydrogenase-like [K00134; EC 1.2.1.12]
BACE1 (126936330): beta-secretase 1 [K04521; EC 3.4.23.46]
BACE2 (126950688): beta-secretase 2 isoform X1 [K07747; EC 3.4.23.45]
RTN3 (126935555): reticulon-3 isoform X1 [K20723]
RTN4 (126934143): reticulon-4 isoform X1 [K20720]
PSENEN (126941941): gamma-secretase subunit PEN-2 [K06170]
PSEN1 (126959532): presenilin-1 isoform X1 [K04505; EC 3.4.23.-]
PSEN2 (126935884): presenilin-2 isoform X1 [K04522; EC 3.4.23.-]
NCSTN (126935696): nicastrin [K06171]
APH1A (126932275): gamma-secretase subunit APH-1A [K06172]
APH1B (126957992): gamma-secretase subunit APH-1B [K06172]
IDE (126962846): insulin-degrading enzyme isoform X1 [K01408; EC 3.4.24.56]
MME (126947517): neprilysin [K01389; EC 3.4.24.11]
MAPT (126938919): microtubule-associated protein tau isoform X1 [K04380]
126953300: LOW QUALITY PROTEIN: microtubule-associated protein tau-like [K04380]
126947324: NADH-ubiquinone oxidoreductase chain 5-like [K03883; EC 7.1.1.2]
NDUFV1 (126935373): NADH dehydrogenase (ubiquinone) flavoprotein 1 [K03942; EC 7.1.1.2]
126930135: NADH dehydrogenase (ubiquinone) flavoprotein 2 [K03943; EC 7.1.1.2]
NDUFV2 (126941129): NADH dehydrogenase (ubiquinone) flavoprotein 2 [K03943; EC 7.1.1.2]
NDUFV3 (126950655): NADH dehydrogenase (ubiquinone) flavoprotein 3 [K03944]
126932207: NADH dehydrogenase (ubiquinone) 1 alpha subcomplex subunit 1 [K03945]
NDUFA1 (126946139): NADH dehydrogenase (ubiquinone) 1 alpha subcomplex subunit 1 [K03945]
126941467: NADH dehydrogenase (ubiquinone) 1 alpha subcomplex subunit 1 [K03945]
NDUFA2 (126957346): NADH dehydrogenase (ubiquinone) 1 alpha subcomplex subunit 2 [K03946]
126950258: NADH dehydrogenase (ubiquinone) 1 alpha subcomplex subunit 2 [K03946]
126942379: NADH dehydrogenase (ubiquinone) 1 alpha subcomplex subunit 3 [K03947]
126942872: NADH dehydrogenase (ubiquinone) 1 alpha subcomplex subunit 3 [K03947]
NDUFA3 (126943346): NADH dehydrogenase (ubiquinone) 1 alpha subcomplex subunit 3 [K03947]
126944267: NADH dehydrogenase (ubiquinone) 1 alpha subcomplex subunit 3 [K03947]
126956821: NADH dehydrogenase (ubiquinone) 1 alpha subcomplex subunit 3 [K03947]
COXFA4L2 (126930414): NADH dehydrogenase (ubiquinone) 1 alpha subcomplex subunit 4 [K03948]
126962403: NADH dehydrogenase (ubiquinone) 1 alpha subcomplex subunit 4 [K03948]
126956036: NADH dehydrogenase (ubiquinone) 1 alpha subcomplex subunit 4 [K03948]
COXFA4 (126949986): NADH dehydrogenase (ubiquinone) 1 alpha subcomplex subunit 4 [K03948]
126963966: NADH dehydrogenase (ubiquinone) 1 alpha subcomplex subunit 4 [K03948]
126945886: NADH dehydrogenase (ubiquinone) 1 alpha subcomplex subunit 4 [K03948]
126958389: NADH dehydrogenase (ubiquinone) 1 alpha subcomplex subunit 4 [K03948]
126960684: NADH dehydrogenase (ubiquinone) 1 alpha subcomplex subunit 4 [K03948]
126949375: NADH dehydrogenase (ubiquinone) 1 alpha subcomplex subunit 5 [K03949]
126938104: NADH dehydrogenase (ubiquinone) 1 alpha subcomplex subunit 5 [K03949]
NDUFA5 (126949807): NADH dehydrogenase (ubiquinone) 1 alpha subcomplex subunit 5 [K03949]
126960621: NADH dehydrogenase (ubiquinone) 1 alpha subcomplex subunit 5 [K03949]
126953759: NADH dehydrogenase (ubiquinone) 1 alpha subcomplex subunit 5 [K03949]
NDUFA6 (126963639): NADH dehydrogenase (ubiquinone) 1 alpha subcomplex subunit 6 [K03950]
NDUFA7 (126942854): NADH dehydrogenase (ubiquinone) 1 alpha subcomplex subunit 7 [K03951]
NDUFA8 (126937961): NADH dehydrogenase (ubiquinone) 1 alpha subcomplex subunit 8 [K03952]
NDUFA9 (126931739): NADH dehydrogenase (ubiquinone) 1 alpha subcomplex subunit 9 [K03953]
NDUFA10 (126932556): NADH dehydrogenase (ubiquinone) 1 alpha subcomplex subunit 10 [K03954]
126937587: NADH dehydrogenase (ubiquinone) 1 alpha/beta subcomplex 1, acyl-carrier protein [K03955]
NDUFAB1 (126944402): NADH dehydrogenase (ubiquinone) 1 alpha/beta subcomplex 1, acyl-carrier protein [K03955]
126951198: NADH dehydrogenase (ubiquinone) 1 alpha/beta subcomplex 1, acyl-carrier protein [K03955]
NDUFA11 (126942837): NADH dehydrogenase (ubiquinone) 1 alpha subcomplex subunit 11 [K03956]
126932729: NADH dehydrogenase (ubiquinone) 1 alpha subcomplex subunit 11 [K03956]
NDUFA12 (126930310): NADH dehydrogenase (ubiquinone) 1 alpha subcomplex subunit 12 [K11352]
NDUFA13 (126942362): NADH dehydrogenase (ubiquinone) 1 alpha subcomplex subunit 13 [K11353]
NDUFB1 (126959705): NADH dehydrogenase (ubiquinone) 1 beta subcomplex subunit 1 [K03957]
126948765: NADH dehydrogenase (ubiquinone) 1 beta subcomplex subunit 1 [K03957]
NDUFB2 (126949662): NADH dehydrogenase (ubiquinone) 1 beta subcomplex subunit 2 [K03958]
NDUFB3 (126932125): NADH dehydrogenase (ubiquinone) 1 beta subcomplex subunit 3 [K03959]
126934097: NADH dehydrogenase (ubiquinone) 1 beta subcomplex subunit 3 [K03959]
126958757: NADH dehydrogenase (ubiquinone) 1 beta subcomplex subunit 3 [K03959]
126934260: NADH dehydrogenase (ubiquinone) 1 beta subcomplex subunit 3 [K03959]
NDUFB4 (126949249): NADH dehydrogenase (ubiquinone) 1 beta subcomplex subunit 4 [K03960]
126939064: NADH dehydrogenase (ubiquinone) 1 beta subcomplex subunit 4 [K03960]
126935141: NADH dehydrogenase (ubiquinone) 1 beta subcomplex subunit 4 [K03960]
NDUFB5 (126948391): NADH dehydrogenase (ubiquinone) 1 beta subcomplex subunit 5 [K03961]
NDUFB6 (126937431): NADH dehydrogenase (ubiquinone) 1 beta subcomplex subunit 6 [K03962]
NDUFB7 (126942449): NADH dehydrogenase (ubiquinone) 1 beta subcomplex subunit 7 [K03963]
NDUFB8 (126963088): NADH dehydrogenase (ubiquinone) 1 beta subcomplex subunit 8 [K03964]
126944751: NADH dehydrogenase (ubiquinone) 1 beta subcomplex subunit 8 [K03964]
126939420: NADH dehydrogenase (ubiquinone) 1 beta subcomplex subunit 8 [K03964]
126950876: NADH dehydrogenase (ubiquinone) 1 beta subcomplex subunit 8 [K03964]
126934694: NADH dehydrogenase (ubiquinone) 1 beta subcomplex subunit 8 [K03964]
NDUFB9 (126961397): NADH dehydrogenase (ubiquinone) 1 beta subcomplex subunit 9 [K03965]
NDUFB10 (126944752): NADH dehydrogenase (ubiquinone) 1 beta subcomplex subunit 10 [K03966]
126930302: NADH dehydrogenase (ubiquinone) 1 beta subcomplex subunit 11 [K11351]
NDUFB11 (126945660): NADH dehydrogenase (ubiquinone) 1 beta subcomplex subunit 11 [K11351]
NDUFS1 (126932178): NADH dehydrogenase (ubiquinone) Fe-S protein 1 [K03934; EC 7.1.1.2]
126935729: NADH dehydrogenase (ubiquinone) Fe-S protein 2 [K03935; EC 7.1.1.2]
126935957: NADH dehydrogenase (ubiquinone) Fe-S protein 2 [K03935; EC 7.1.1.2]
NDUFS3 (126936392): NADH dehydrogenase (ubiquinone) Fe-S protein 3 [K03936; EC 7.1.1.2]
126945830: NADH dehydrogenase (ubiquinone) Fe-S protein 3 [K03936; EC 7.1.1.2]
NDUFS4 (126956863): NADH dehydrogenase (ubiquinone) Fe-S protein 4 [K03937]
126938277: NADH dehydrogenase (ubiquinone) Fe-S protein 5 [K03938]
126963401: NADH dehydrogenase (ubiquinone) Fe-S protein 5 [K03938]
NDUFS5 (126960994): NADH dehydrogenase (ubiquinone) Fe-S protein 5 [K03938]
126961122: NADH dehydrogenase (ubiquinone) Fe-S protein 5 [K03938]
NDUFS6 (126957428): NADH dehydrogenase (ubiquinone) Fe-S protein 6 [K03939]
NDUFS7 (126942790): NADH dehydrogenase (ubiquinone) Fe-S protein 7 [K03940; EC 7.1.1.2]
NDUFS8 (126935402): NADH dehydrogenase (ubiquinone) Fe-S protein 8 [K03941; EC 7.1.1.2]
NDUFC1 (126954622): NADH dehydrogenase (ubiquinone) 1 subunit C1 [K03967]
NDUFC2 (126935701): NADH dehydrogenase (ubiquinone) 1 subunit C2 [K03968]
126956207: succinate dehydrogenase (ubiquinone) flavoprotein subunit [K00234; EC 1.3.5.1]
SDHA (126957442): succinate dehydrogenase (ubiquinone) flavoprotein subunit [K00234; EC 1.3.5.1]
SDHB (126955714): succinate dehydrogenase (ubiquinone) iron-sulfur subunit [K00235; EC 1.3.5.1]
126961462: succinate dehydrogenase (ubiquinone) cytochrome b560 subunit [K00236]
SDHC (126936808): succinate dehydrogenase (ubiquinone) cytochrome b560 subunit [K00236]
126962850: succinate dehydrogenase (ubiquinone) cytochrome b560 subunit [K00236]
126956192: succinate dehydrogenase (ubiquinone) cytochrome b560 subunit [K00236]
126950253: succinate dehydrogenase (ubiquinone) cytochrome b560 subunit [K00236]
126961220: succinate dehydrogenase (ubiquinone) cytochrome b560 subunit [K00236]
SDHD (126935807): succinate dehydrogenase (ubiquinone) membrane anchor subunit [K00237]
126930673: ubiquinol-cytochrome c reductase iron-sulfur subunit [K00411; EC 7.1.1.8]
126943623: ubiquinol-cytochrome c reductase iron-sulfur subunit [K00411; EC 7.1.1.8]
126960981: ubiquinol-cytochrome c reductase cytochrome c1 subunit [K00413]
126948676: cytochrome b-c1 complex subunit 1, mitochondrial [K00414]
126944495: cytochrome b-c1 complex subunit 2, mitochondrial [K00415]
126954785: ubiquinol-cytochrome c reductase subunit 6 [K00416]
126961549: ubiquinol-cytochrome c reductase subunit 6 [K00416]
126937178: ubiquinol-cytochrome c reductase subunit 6 [K00416]
126934429: ubiquinol-cytochrome c reductase subunit 6 [K00416]
126960839: ubiquinol-cytochrome c reductase subunit 7 [K00417]
126954793: ubiquinol-cytochrome c reductase subunit 8 [K00418]
126956035: ubiquinol-cytochrome c reductase subunit 8 [K00418]
126963991: ubiquinol-cytochrome c reductase subunit 9 [K00419]
126942883: ubiquinol-cytochrome c reductase subunit 10 [K00420]
126944333: cytochrome c oxidase subunit 4 [K02263]
126964308: cytochrome c oxidase subunit 4 [K02263]
126934981: cytochrome c oxidase subunit 4 [K02263]
126959142: cytochrome c oxidase subunit 5a [K02264]
126960028: cytochrome c oxidase subunit 5a [K02264]
126936073: cytochrome c oxidase subunit 5b [K02265]
126956094: cytochrome c oxidase subunit 5b [K02265]
126934339: cytochrome c oxidase subunit 5b [K02265]
126944266: cytochrome c oxidase subunit 6a [K02266]
126946802: cytochrome c oxidase subunit 6a [K02266]
126943264: cytochrome c oxidase subunit 6b [K02267]
126939820: cytochrome c oxidase subunit 6b [K02267]
126941943: cytochrome c oxidase subunit 6b [K02267]
126954498: cytochrome c oxidase subunit 6c [K02268]
126961151: cytochrome c oxidase subunit 6c [K02268]
126946168: cytochrome c oxidase subunit 7a [K02270]
COX7A2L (126934205): cytochrome c oxidase subunit 7a [K02270]
126946829: cytochrome c oxidase subunit 7a [K02270]
126951565: cytochrome c oxidase subunit 7a [K02270]
126952142: cytochrome c oxidase subunit 7a [K02270]
126942121: cytochrome c oxidase subunit 7a [K02270]
126955253: cytochrome c oxidase subunit 7b [K02271]
126946324: cytochrome c oxidase subunit 7b [K02271]
126942189: cytochrome c oxidase subunit 7b [K02271]
126930116: cytochrome c oxidase subunit 7c [K02272]
126943807: cytochrome c oxidase subunit 7c [K02272]
126956722: cytochrome c oxidase subunit 7c [K02272]
126938620: cytochrome c oxidase subunit 7c [K02272]
126957169: cytochrome c oxidase subunit 7c [K02272]
126957397: cytochrome c oxidase subunit 7c [K02272]
126958011: cytochrome c oxidase subunit 7c [K02272]
126933618: cytochrome c oxidase subunit 7c [K02272]
126946671: cytochrome c oxidase subunit 7c [K02272]
126958869: cytochrome c oxidase subunit 7c [K02272]
126952688: cytochrome c oxidase subunit 7c [K02272]
126960733: cytochrome c oxidase subunit 7c [K02272]
126959711: cytochrome c oxidase subunit 8 [K02273]
126935615: cytochrome c oxidase subunit 8 [K02273]
ATP5F1A (126941410): ATP synthase subunit alpha, mitochondrial [K02132]
ATP5F1B (126930379): ATP synthase subunit beta, mitochondrial isoform X1 [K02133; EC 7.1.2.2]
ATP5F1C (126962920): ATP synthase subunit gamma, mitochondrial isoform X1 [K02136]
ATP5F1D (126942994): ATP synthase subunit delta, mitochondrial isoform X1 [K02134]
ATP5F1E (126929356): ATP synthase subunit epsilon, mitochondrial [K02135]
ATP5PB (126930054): ATP synthase F(0) complex subunit B1, mitochondrial [K02127]
126955326: ATP synthase F(0) complex subunit B1, mitochondrial [K02127]
126951623: LOW QUALITY PROTEIN: ATP synthase F(0) complex subunit B1, mitochondrial-like [K02127]
126954576: ATP synthase F(0) complex subunit C1, mitochondrial-like [K02128]
126942840: ATP synthase F(0) complex subunit C1, mitochondrial-like [K02128]
126930915: ATP synthase F(0) complex subunit C1, mitochondrial-like [K02128]
ATP5MC2 (126931179): ATP synthase F(0) complex subunit C2, mitochondrial isoform X1 [K02128]
126963773: ATP synthase F(0) complex subunit C3, mitochondrial [K02128]
ATP5MC3 (126932708): ATP synthase F(0) complex subunit C3, mitochondrial [K02128]
126964152: ATP synthase F(0) complex subunit C3, mitochondrial-like [K02128]
ATP5MC1 (126939892): ATP synthase F(0) complex subunit C1, mitochondrial [K02128]
126940287: ATP synthase F(0) complex subunit C1, mitochondrial-like [K02128]
126959053: ATP synthase F(0) complex subunit C3, mitochondrial-like [K02128]
126949063: ATP synthase F(0) complex subunit C2, mitochondrial-like [K02128]
126954618: ATP synthase subunit d, mitochondrial-like [K02138]
ATP5PD (126939263): ATP synthase subunit d, mitochondrial isoform X1 [K02138]
126934985: ATP synthase subunit d, mitochondrial-like [K02138]
126933171: ATP synthase subunit O, mitochondrial-like [K02137]
ATP5PO (126950727): ATP synthase subunit O, mitochondrial [K02137]
ATP5PF (126950759): ATP synthase-coupling factor 6, mitochondrial [K02131]
HSD17B10 (126946552): 3-hydroxyacyl-CoA dehydrogenase type-2 [K08683; EC 1.1.1.35, 1.1.1.178]
